A KEGG organism pathway
Organism: Malassezia vespertilionis (Eukaryotes > Fungi > Basidiomycetes > Malasseziomycetes)
The steps and any description are KEGG's general ones. This genome's genes are matched to them by orthology.
Only part of this genome's gene assignments is listed here.

Reactions:
  1D-myo-Inositol 3-phosphate => myo-Inositol. 1D-myo-Inositol 3-phosphate + H2O <=> myo-Inositol + Orthophosphate (R01187, EC 3.1.3.25). Catalysed by myo-inositol-1(or 4)-monophosphatase: MVES1_002951 (80902458).
  myo-Inositol + CDP-diacylglycerol => 1-Phosphatidyl-D-myo-inositol. CDP-diacylglycerol + myo-Inositol <=> CMP + 1-Phosphatidyl-D-myo-inositol (R01802, EC 2.7.8.11). Catalysed by CDP-diacylglycerol--inositol 3-phosphatidyltransferase: pis1 (80901704).
  1-Phosphatidyl-D-myo-inositol => 1,2-Diacyl-sn-glycerol + Inositol 1-phosphate. 1-Phosphatidyl-D-myo-inositol + H2O <=> Inositol 1-phosphate + 1,2-Diacyl-sn-glycerol (R03332, EC 3.1.4.11). Catalysed by phosphatidylinositol phospholipase C, delta: MVES1_001657 (80901164).
  Inositol 1-phosphate => myo-Inositol. Inositol 1-phosphate + H2O <=> myo-Inositol + Orthophosphate (R01185, EC 3.1.3.25). Catalysed by myo-inositol-1(or 4)-monophosphatase: MVES1_002951.
  1-Phosphatidyl-D-myo-inositol => 1-Phosphatidyl-1D-myo-inositol 4-phosphate. ATP + 1-Phosphatidyl-D-myo-inositol <=> ADP + 1-Phosphatidyl-1D-myo-inositol 4-phosphate (R03361, EC 2.7.1.67). Catalysed by phosphatidylinositol 4-kinase A: STT4 (80900907); phosphatidylinositol 4-kinase B: PIK1 (80902363).
  1-Phosphatidyl-1D-myo-inositol 4-phosphate => 1-Phosphatidyl-D-myo-inositol 4,5-bisphosphate. ATP + 1-Phosphatidyl-1D-myo-inositol 4-phosphate <=> ADP + 1-Phosphatidyl-D-myo-inositol 4,5-bisphosphate (R03469, EC 2.7.1.68). Catalysed by 1-phosphatidylinositol-4-phosphate 5-kinase: MSS4 (80900610).
  1-Phosphatidyl-D-myo-inositol 4,5-bisphosphate => D-myo-Inositol 1,4,5-trisphosphate + 1,2-Diacyl-sn-glycerol. 1-Phosphatidyl-D-myo-inositol 4,5-bisphosphate + H2O <=> D-myo-Inositol 1,4,5-trisphosphate + 1,2-Diacyl-sn-glycerol (R03435, EC 3.1.4.11). Catalysed by phosphatidylinositol phospholipase C, delta: MVES1_001657.
  myo-Inositol 4-phosphate => myo-Inositol. myo-Inositol 4-phosphate + H2O <=> myo-Inositol + Orthophosphate (R01186, EC 3.1.3.25). Catalysed by myo-inositol-1(or 4)-monophosphatase: MVES1_002951.
  1D-myo-Inositol 1,3,4,5,6-pentakisphosphate => Phytic acid. Phytic acid + ADP <=> 1D-myo-Inositol 1,3,4,5,6-pentakisphosphate + ATP (R05202, EC 2.7.1.158). Catalysed by inositol-pentakisphosphate 2-kinase: MVES1_002697 (80902204).
  Phytic acid => 1-Diphosinositol pentakisphosphate. ATP + Phytic acid <=> ADP + 1-Diphosinositol pentakisphosphate (R05799, EC 2.7.4.24). Catalysed by inositol-hexakisphosphate/diphosphoinositol-pentakisphosphate 1-kinase: VIP1 (80900530).
  1-Diphosinositol pentakisphosphate => 1D-myo-Inositol 1,5-bis(diphosphate) 2,3,4,6-tetrakisphosphate. ATP + 1-Diphosinositol pentakisphosphate <=> ADP + 1D-myo-Inositol 1,5-bis(diphosphate) 2,3,4,6-tetrakisphosphate (R10548, EC 2.7.4.21). Catalysed by inositol-hexakisphosphate 5-kinase: KCS1 (80902935).
  Phytic acid => 5-PP-InsP5. ATP + Phytic acid <=> ADP + 5-PP-InsP5 (R09087, EC 2.7.4.21). Catalysed by inositol-hexakisphosphate 5-kinase: KCS1.
  5-PP-InsP5 => 1D-myo-Inositol 1,5-bis(diphosphate) 2,3,4,6-tetrakisphosphate. ATP + 5-PP-InsP5 <=> ADP + 1D-myo-Inositol 1,5-bis(diphosphate) 2,3,4,6-tetrakisphosphate (R08964, EC 2.7.4.24). Catalysed by inositol-hexakisphosphate/diphosphoinositol-pentakisphosphate 1-kinase: VIP1.
  1-Phosphatidyl-D-myo-inositol 4,5-bisphosphate => 1-Phosphatidyl-1D-myo-inositol 4-phosphate. 1-Phosphatidyl-D-myo-inositol 4,5-bisphosphate + H2O <=> 1-Phosphatidyl-1D-myo-inositol 4-phosphate + Orthophosphate (R04404, EC 3.1.3.36). Catalysed by synaptojanin: MVES1_003432 (80902943).
  1-Phosphatidyl-D-myo-inositol => 1-Phosphatidyl-1D-myo-inositol 3-phosphate. ATP + 1-Phosphatidyl-D-myo-inositol <=> ADP + 1-Phosphatidyl-1D-myo-inositol 3-phosphate (R03362, EC 2.7.1.137). Catalysed by phosphatidylinositol 3-kinase: VPS34 (80902528).
  Phosphatidylinositol-3,4,5-trisphosphate => 1-Phosphatidyl-1D-myo-inositol 3,4-bisphosphate. Phosphatidylinositol-3,4,5-trisphosphate + H2O <=> 1-Phosphatidyl-1D-myo-inositol 3,4-bisphosphate + Orthophosphate (R09827, EC 3.1.3.36). Catalysed by synaptojanin: MVES1_003432.
  1-Phosphatidyl-1D-myo-inositol 4-phosphate => 1,2-Diacyl-sn-glycerol + 1D-myo-Inositol 1,4-bisphosphate. 1-Phosphatidyl-1D-myo-inositol 4-phosphate + H2O <=> 1D-myo-Inositol 1,4-bisphosphate + 1,2-Diacyl-sn-glycerol (R10952, EC 3.1.4.11). Catalysed by phosphatidylinositol phospholipase C, delta: MVES1_001657.
  1-Phosphatidyl-1D-myo-inositol 4-phosphate => 1-Phosphatidyl-D-myo-inositol. 1-Phosphatidyl-1D-myo-inositol 4-phosphate + H2O <=> 1-Phosphatidyl-D-myo-inositol + Orthophosphate (R11680, EC 3.1.3.-). Catalysed by phosphatidylinositol 4-phosphatase: SAC1 (80900123).

Other genes on the map:
  cdc4 (80902348): calmodulin [K02183]
  PKC1 (80901314): classical protein kinase C alpha type [K02677; EC 2.7.11.13]

The pathway described above: Phosphatidylinositol signaling system - Malassezia vespertilionis
KEGG pathway mves04070
Class: Environmental Information Processing > Signal transduction
